EMBL GEMs Tenacibaculum holothuriorum S2 2: Nitrogen metabolism
Organism: Tenacibaculum holothuriorum S2 2
5 reactions and 3 genes.
The model file names no subsystems; reactions are grouped by the subsystem or pathway that their identifiers have in BiGG, VMH, KEGG or MetaCyc, so a group may be only a fragment of its pathway.

- Allantoin + H2O => Allantoate + H+ in the cytosol. Allantoinase (EC 3.5.2.5), encoded by WP_086030983.1.
- CO2 + 5,10-Methylenetetrahydrofolate + NADH + Ammonium => Glycine + NAD+ + 5,6,7,8-Tetrahydrofolate in the cytosol. GLYCL 2 (EC 2.1.2.10), encoded by WP_086029196.1.
- CO2 + H2O <=> Carbonic acid in the cytosol. Carboxylic acid dissociation, encoded by WP_086029607.1.
- 3 Ubiquinol-8 [cytosol] + 2 H+ [periplasm] + Nitrite [periplasm] => 3 Ubiquinone-8 [cytosol] + 2 H2O [periplasm] + Ammonium [periplasm]. Nitrite Reductase (Ubiquinole-8, periplasm), no gene assigned.
- 2 H+ + H2O + (-)-Ureidoglycolate => CO2 + Glyoxylate + 2 Ammonium in the cytosol. Ureidoglycolate hydrolase (EC 3.5.3.19), no gene assigned.